Folate biosynthesis - Homoserinimonas hongtaonis
KEGG pathway salc00790
Organism: Homoserinimonas hongtaonis (Prokaryotes > Bacteria > Actinomycetota > Homoserinimonas)
Derived from the reference map by orthology, which does not show that the pathway is active here.
Class: Metabolism > Metabolism of cofactors and vitamins

[Tetrahydrofolate biosynthesis, GTP => THF (module M00126, partly present)]
(1) GTP => Formamidopyrimidine nucleoside triphosphate. GTP + H2O <=> Formamidopyrimidine nucleoside triphosphate (R00428, EC 3.5.4.16). Catalysed by GTP cyclohydrolase IA: folE (C2138_11485).
(2) Formamidopyrimidine nucleoside triphosphate => 2,5-Diaminopyrimidine nucleoside triphosphate. Formamidopyrimidine nucleoside triphosphate + H2O <=> 2,5-Diaminopyrimidine nucleoside triphosphate + Formate (R05046, EC 3.5.4.16). Catalysed by GTP cyclohydrolase IA: folE.
(3) 2,5-Diaminopyrimidine nucleoside triphosphate <=> 2,5-Diamino-6-(5'-triphosphoryl-3',4'-trihydroxy-2'-oxopentyl)-amino-4-oxopyrimidine (R05048, EC 3.5.4.16). Catalysed by GTP cyclohydrolase IA: folE.
(4) 2,5-Diamino-6-(5'-triphosphoryl-3',4'-trihydroxy-2'-oxopentyl)-amino-4-oxopyrimidine => 7,8-Dihydroneopterin 3'-triphosphate. 7,8-Dihydroneopterin 3'-triphosphate + H2O <=> 2,5-Diamino-6-(5'-triphosphoryl-3',4'-trihydroxy-2'-oxopentyl)-amino-4-oxopyrimidine (R04639, EC 3.5.4.16). Catalysed by GTP cyclohydrolase IA: folE.
(5) 7,8-Dihydroneopterin 3'-triphosphate => Dihydroneopterin phosphate. Reaction R04638. No gene is listed for this step.
(6) Dihydroneopterin phosphate => 7,8-Dihydroneopterin. Reaction R04621. No gene is listed for this step.
(7) 7,8-Dihydroneopterin => 6-(Hydroxymethyl)-7,8-dihydropterin. 7,8-Dihydroneopterin <=> Glycolaldehyde + 6-(Hydroxymethyl)-7,8-dihydropterin (R03504, EC 4.1.2.25). Catalysed by 7,8-dihydroneopterin aldolase/epimerase/oxygenase: folB (C2138_11475).
(8) 6-(Hydroxymethyl)-7,8-dihydropterin => 6-Hydroxymethyl-7,8-dihydropterin diphosphate. ATP + 6-(Hydroxymethyl)-7,8-dihydropterin <=> AMP + 6-Hydroxymethyl-7,8-dihydropterin diphosphate (R03503, EC 2.7.6.3). Catalysed by 2-amino-4-hydroxy-6-hydroxymethyldihydropteridine diphosphokinase: folK (C2138_11470).
(9) From the product of step 7: 6-(Hydroxymethyl)-7,8-dihydropterin => Dihydropteroate. 6-(Hydroxymethyl)-7,8-dihydropterin + 4-Aminobenzoate <=> Dihydropteroate + H2O (R03066, EC 2.5.1.15). Catalysed by dihydropteroate synthase: folP (C2138_01710), folP (C2138_11480).
(10) From the product of step 8: 6-Hydroxymethyl-7,8-dihydropterin diphosphate => Dihydropteroate. 6-Hydroxymethyl-7,8-dihydropterin diphosphate + 4-Aminobenzoate <=> Diphosphate + Dihydropteroate (R03067, EC 2.5.1.15). Catalysed by dihydropteroate synthase: folP.
(11) Dihydropteroate => Dihydrofolate. ATP + Dihydropteroate + L-Glutamate <=> ADP + Orthophosphate + Dihydrofolate (R02237, EC 6.3.2.12, 6.3.2.17). Catalysed by dihydrofolate synthase / folylpolyglutamate synthase: C2138_07850.
(12) Dihydrofolate <=> Tetrahydrofolate. Tetrahydrofolate + NAD+ <=> Dihydrofolate + NADH + H+ (R00936, EC 1.5.1.3). Catalysed by dihydrofolate reductase: C2138_04480. Alternatively: Tetrahydrofolate + NADP+ <=> Dihydrofolate + NADPH + H+ (R00939, EC 1.5.1.3). Catalysed by dihydrofolate reductase: C2138_04480.

[Further reactions]
* GTP => 2,5-Diamino-6-(5-phospho-D-ribosylamino)pyrimidin-4(3H)-one. GTP + 4 H2O <=> Formate + 2,5-Diamino-6-(5-phospho-D-ribosylamino)pyrimidin-4(3H)-one + 2 Orthophosphate (R00425, EC 3.5.4.25). Catalysed by 3,4-dihydroxy 2-butanone 4-phosphate synthase / GTP cyclohydrolase II: C2138_02460.
* 7,8-Dihydroneopterin => 7,8-Dihydroxanthopterin. 7,8-Dihydroneopterin + Oxygen <=> 7,8-Dihydroxanthopterin + Formate + Glycolaldehyde (R11037, EC 1.13.11.81). Catalysed by 7,8-dihydroneopterin aldolase/epimerase/oxygenase: folB.
* 7,8-Dihydroneopterin <=> 7,8-Dihydromonapterin (R11073, EC 5.1.99.8). Catalysed by 7,8-dihydroneopterin aldolase/epimerase/oxygenase: folB.
* Dihydrofolate <=> Folate. Dihydrofolate + NAD+ <=> Folate + NADH + H+ (R02235, EC 1.5.1.3). Catalysed by dihydrofolate reductase: C2138_04480.
* Folate => Tetrahydrofolate. Tetrahydrofolate + 2 NAD+ <=> Folate + 2 NADH + 2 H+ (R00937, EC 1.5.1.3). Catalysed by dihydrofolate reductase: C2138_04480.
* Tetrahydrofolate <=> THF-L-glutamate. ATP + Tetrahydrofolate + L-Glutamate <=> ADP + Orthophosphate + THF-L-glutamate (R00942, EC 6.3.2.17). Catalysed by dihydrofolate synthase / folylpolyglutamate synthase: C2138_07850.
* Folate => Tetrahydrofolate. Tetrahydrofolate + 2 NADP+ <=> Folate + 2 NADPH + 2 H+ (R00940, EC 1.5.1.3). Catalysed by dihydrofolate reductase: C2138_04480.
* Dihydrofolate <=> Folate. Dihydrofolate + NADP+ <=> Folate + NADPH + H+ (R02236, EC 1.5.1.3). Catalysed by dihydrofolate reductase: C2138_04480.
* 4a-Hydroxytetrahydrobiopterin => Dihydrobiopterin. 4a-Hydroxytetrahydrobiopterin <=> Dihydrobiopterin + H2O (R04734, EC 4.2.1.96). Catalysed by 4a-hydroxytetrahydrobiopterin dehydratase: C2138_08120.
* 7,8-Dihydrobiopterin => Tetrahydrobiopterin. Tetrahydrobiopterin + NADP+ <=> 7,8-Dihydrobiopterin + NADPH + H+ (R11765, EC 1.5.1.3). Catalysed by dihydrofolate reductase: C2138_04480.
* Chorismate => 4-Amino-4-deoxychorismate. Chorismate + L-Glutamine <=> 4-Amino-4-deoxychorismate + L-Glutamate (R01716, EC 2.6.1.85). Catalysed by para-aminobenzoate synthetase component II: C2138_00080; para-aminobenzoate synthetase component I: C2138_07595.
* THF-polyglutamate <=> THF-polyglutamate. ATP + THF-polyglutamate(n) + L-Glutamate <=> ADP + Orthophosphate + THF-polyglutamate(n+1) (R04241, EC 6.3.2.17). Catalysed by dihydrofolate synthase / folylpolyglutamate synthase: C2138_07850.
